Galactose metabolism in Anaerocolumna chitinilytica

Class: Carbohydrate metabolism. Proteins placed by automatic annotation (unreviewed entries).

Member: galactokinase (EC 2.7.1.6). Genes: galK (bsdcttw_24530, A0A7I8DM64)
  alpha-D-galactose + ATP = alpha-D-galactose 1-phosphate + ADP + H(+) [RHEA:13553]
Member: UDP-glucose--hexose-1-phosphate uridylyltransferase (EC 2.7.7.12). Genes: galT (bsdcttw_24550, A0A7I8DQ23)
  alpha-D-galactose 1-phosphate + UDP-alpha-D-glucose = alpha-D-glucose 1-phosphate + UDP-alpha-D-galactose [RHEA:13989]
Member: UDP-glucose 4-epimerase (EC 5.1.3.2). Genes: GalE (bsdcttw_24540, A0A7I8DLT5), galE (bsdcttw_45680, A0A7M3SAB0)
  UDP-alpha-D-glucose = UDP-alpha-D-galactose [RHEA:22168]
